One subsystem of EMBL GEMs Listeria floridensis FSL S10 1187, a genome-scale metabolic model of Listeria floridensis FSL S10 1187: 3 reactions and 3 genes.
The model file names no subsystems; reactions are grouped by the subsystem or pathway that their identifiers have in BiGG, VMH, KEGG or MetaCyc, so a group may be only a fragment of its pathway.

1. Beta-glucosidase, EC 3.2.1.74
   H2O + Cellobiose => 2 D-Glucose  (cytosol)
   Genes: WP_051993601.1

2. Beta-glucoside kinase
   ATP + H2O + Cellobiose => ADP + D-Glucose 6-phosphate + D-Glucose + H+  (cytosol)
   Genes: WP_036097369.1

3. Maltose phosphorylase, EC 2.4.1.8
   Maltose + Phosphate => D-Glucose + Beta D Glucose 1 phosphate  (cytosol)
   Genes: WP_036095571.1

Subsystem: Starch and sucrose metabolism